# RNA degradation - Spiroplasma tabanidicola
KEGG pathway stab03018
Organism: Spiroplasma tabanidicola (Prokaryotes > Bacteria > Mycoplasmatota > Spiroplasma)
Genes are placed on KEGG's reference pathway by orthology. The organism may not use every step.
Only part of this genome's gene assignments is listed here.
Class: Genetic Information Processing > Folding, sorting and degradation

The correct processing, quality control and turnover of cellular RNA molecules are critical to many aspects in the expression of genetic information. In eukaryotes, two major pathways of mRNA decay exist and both pathways are initiated by poly(A) shortening of the mRNA. In the 5' to 3' pathway, this is followed by decapping which then permits the 5' to 3' exonucleolytic degradation of transcripts. In the 3' to 5' pathway, the exosome, a large multisubunit complex, plays a key role. The exosome exists in archaeal cells, too. In bacteria, endoribonuclease E, a key enzyme involved in RNA decay and processing, organizes a protein complex called degradosome. RNase E or R interacts with the phosphate-dependent exoribonuclease polynucleotide phosphorylase, DEAD-box helicases, and additional factors in the RNA-degrading complex.

## Genes
* pfkA (STABA_v1c02820): 6-phosphofructokinase 1 [K00850; EC 2.7.1.11]
* eno (STABA_v1c02780): enolase 1/2/3 [K01689; EC 4.2.1.11]
* dnaK (STABA_v1c04220): molecular chaperone DnaK [K04043]
* rnr (STABA_v1c01630): ribonuclease R [K12573; EC 3.1.13.1]
* rny (STABA_v1c03680): ribonucrease Y [K18682; EC 3.1.-.-]
